Organism: Carica papaya
Source: MapMan bin assignment (PLAZA 5.0)

Genes assigned to this bin (1):
- Cpa.g.sc29.47

MapMan bin: Redox homeostasis > enzymatic reactive oxygen scavenging > superoxide dismutase activities > copper chaperone (CCS)
Identifier: 10.2.1.4
Parent bin: Redox homeostasis > enzymatic reactive oxygen scavenging > superoxide dismutase activities
